Selenocysteinyl-tRNA(Sec) biosynthesis in Rubrivivax rivuli

Class: Aminoacyl-tRNA biosynthesis. Proteins placed by automatic annotation (unreviewed entries).

Sub-pathway: L-seryl-tRNA(Sec) from L-serine and tRNA(Sec)
Step 1 of 1: serine--tRNA ligase (EC 6.1.1.11). Genes: serS (EOE66_12685, A0A437RE46)
  tRNA(Ser) + L-serine + ATP = L-seryl-tRNA(Ser) + AMP + diphosphate + H(+) [RHEA:12292]
  tRNA(Sec) + L-serine + ATP = L-seryl-tRNA(Sec) + AMP + diphosphate + H(+) [RHEA:42580]
